L-tryptophan biosynthesis in Mycobacterium helveticum

Class: Amino-acid biosynthesis. Proteins placed by automatic annotation (unreviewed entries).

Sub-pathway: L-tryptophan from chorismate
Step 1 of 5: anthranilate synthase (EC 4.1.3.27). Genes: trpE (FPZ47_16615, A0A557XMN8)
  chorismate + L-glutamine = anthranilate + pyruvate + L-glutamate + H(+) [RHEA:21732]
Step 2 of 5: anthranilate phosphoribosyltransferase (EC 2.4.2.18). Genes: trpD (FPZ47_23850, A0A557XCQ1)
  N-(5-phospho-beta-D-ribosyl)anthranilate + diphosphate = 5-phospho-alpha-D-ribose 1-diphosphate + anthranilate [RHEA:11768]
Step 3 of 5: phosphoribosylanthranilate isomerase (EC 5.3.1.24); 1-(5-phosphoribosyl)-5-[(5-phosphoribosylamino)methylideneamino]imidazole-4-carboxamide isomerase (EC 5.3.1.16). Genes: priA (FPZ47_16575, A0A557XMN7)
  N-(5-phospho-beta-D-ribosyl)anthranilate = 1-(2-carboxyphenylamino)-1-deoxy-D-ribulose 5-phosphate [RHEA:21540]
  1-(5-phospho-beta-D-ribosyl)-5-[(5-phospho-beta-D-ribosylamino)methylideneamino]imidazole-4-carboxamide = 5-[(5-phospho-1-deoxy-D-ribulos-1-ylimino)methylamino]-1-(5-phospho-beta-D-ribosyl)imidazole-4-carboxamide [RHEA:15469]
Step 4 of 5: indole-3-glycerol-phosphate synthase (EC 4.1.1.48). Genes: trpC (FPZ47_16625, A0A557XMP7)
  1-(2-carboxyphenylamino)-1-deoxy-D-ribulose 5-phosphate + H(+) = (1S,2R)-1-C-(indol-3-yl)glycerol 3-phosphate + CO2 + H2O [RHEA:23476]
Step 5 of 5: tryptophan synthase (EC 4.2.1.20). Genes: trpA (FPZ47_16635, A0A557XMT2), trpB (FPZ47_16630, A0A557XMU5)
  (1S,2R)-1-C-(indol-3-yl)glycerol 3-phosphate + L-serine = D-glyceraldehyde 3-phosphate + L-tryptophan + H2O [RHEA:10532]
